Sulfur metabolism - Natrialbaceae archaeon AArc-T1-2
KEGG pathway nara00920
Organism: Natrialbaceae archaeon AArc-T1-2 (Prokaryotes > Archaea > Methanobacteriota > Natrarchaeobaculum)
Genes are placed on KEGG's reference pathway by orthology. The organism may not use every step.
Class: Metabolism > Energy metabolism

Cysteine biosynthesis, serine => cysteine (module M00021, complete in this genome)
1) L-Serine => O-Acetyl-L-serine. L-Serine + Acetyl-CoA <=> O-Acetyl-L-serine + CoA (R00586, EC 2.3.1.30). Catalysed by serine O-acetyltransferase: QQ977_06955.
2) O-Acetyl-L-serine + Hydrogen sulfide => L-Cysteine. O-Acetyl-L-serine + Hydrogen sulfide <=> L-Cysteine + Acetate (R00897, EC 2.5.1.47). Catalysed by cysteine synthase: QQ977_04285, QQ977_11435.

Further reactions
* 3'-Phosphoadenylyl sulfate => Sulfite. Thioredoxin + 3'-Phosphoadenylyl sulfate <=> Thioredoxin disulfide + Sulfite + Adenosine 3',5'-bisphosphate (R02021, EC 1.8.4.8). Catalysed by phosphoadenosine phosphosulfate reductase: QQ977_14690.
* Hydrogen sulfide => Polysulfide. n Hydrogen sulfide + n Quinone <=> Polysulfide + n Hydroquinone (R10152, EC 1.8.5.4). Catalysed by sulfide:quinone oxidoreductase: QQ977_08185.
* Methanethiol => Hydrogen sulfide. Methanethiol + Oxygen + H2O <=> Hydrogen sulfide + Formaldehyde + Hydrogen peroxide (R01851, EC 1.8.3.4). Catalysed by methanethiol oxidase: QQ977_14875.
* Thiosulfate => Sulfite. Thiosulfate + Cyanide ion <=> Sulfite + Thiocyanate (R01931, EC 2.8.1.1). Catalysed by thiosulfate/3-mercaptopyruvate sulfurtransferase: QQ977_04745, QQ977_05600, QQ977_05605, QQ977_05610, QQ977_05615, QQ977_05660, QQ977_08190.
* L-Homoserine => O-Succinyl-L-homoserine. Succinyl-CoA + L-Homoserine <=> CoA + O-Succinyl-L-homoserine (R01777, EC 2.3.1.46). Catalysed by homoserine O-acetyltransferase/O-succinyltransferase: metX (QQ977_03625).

Modules complete in this genome
* Cysteine biosynthesis, serine => cysteine (M00021)
